Organism: Eutrema salsugineum
Source: EsalsugineumCyc enzyme list, placed on PMN pathways by enzyme name (computationally predicted pathway/genome database)

Reaction steps:
1. GDP + a reduced thioredoxin => dGDP + an oxidized thioredoxin + H2O (EC 1.17.4.1)
   enzyme: ribonucleoside-diphosphate reductase, encoded by THHALV10021074M.G, THHALV10027643M.G, THHALV10000480M.G, THHALV10024430M.G, THHALV10004569M.G
2. ATP + dGDP => ADP + dGTP (EC 2.7.4.6)
   no enzyme is linked to this step in the database

Genes (5): THHALV10021074M.G, THHALV10027643M.G, THHALV10000480M.G, THHALV10024430M.G, THHALV10004569M.G

The pathway described above is: guanosine deoxyribonucleotides de novo biosynthesis I

Identifier: PWY-7226
Pathway class: Guanosine Deoxyribonucleotide De Novo Biosynthesis
Part of: superpathway of purine nucleotides de novo biosynthesis I; superpathway of guanosine nucleotides de novo biosynthesis I
Linked pathways: GDP -> guanosine ribonucleotides de novo biosynthesis
Evidence in the reference record: experimental

Summary (from the reference record of this pathway):
Once the ribonucleoside GDP is formed (see guanosine ribonucleotides de novo biosynthesis), it can be reduced to the deoxy form dGDP by the enzyme ribonucleoside diphosphate reductase. This enzyme can only accept ribonucleoside diphosphates, and are inacative with the mono- or triphosphate forms. dGDP is phosphorylated to the DNA precursor dGTP by the broad-substrate range nucleoside diphosphate kinase. This pathway is universal, and is found in archaea, bacteria, plants, fungi and animals.
